One subsystem of 16bestgem Pythium ultimum, a genome-scale metabolic model of Globisporangium ultimum: 3 reactions and 9 genes.

1. 3-phosphatidyl-1'-glycerol-3'-phosphate synthase
   a CDP-diacylglycerol + sn-glycerol 3-phosphate → CMP + a phosphatidylglycerophosphate + H+  (cytosol)
   Genes: PYU1_T012005

2. phosphatidylglycerophosphatase
   a phosphatidylglycerophosphate + H2O → a phosphatidylglycerol + phosphate  (cytosol)
   Genes: (PYU1_T007768) or (PYU1_T001562) or (PYU1_T000799) or (PYU1_T003477) or (PYU1_T013649)

3. cardiolipin synthase
   2 a phosphatidylglycerol → a cardiolipin + glycerol  (cytosol)
   Genes: (PYU1_T006543) or (PYU1_T004810 and PYU1_T002127) or (PYU1_T002127) or (PYU1_T004810)

Genes: PYU1_T006543, PYU1_T004810, PYU1_T002127, PYU1_T007768, PYU1_T001562, PYU1_T000799, PYU1_T003477, PYU1_T013649, PYU1_T012005

Subsystem: cardiolipin biosynthesis I